O-Antigen nucleotide sugar biosynthesis - Parabacteroides faecis
KEGG pathway pfai00541
Organism: Parabacteroides faecis (Prokaryotes > Bacteria > Bacteroidota > Parabacteroides)
Genes are placed on KEGG's reference pathway by orthology. The organism may not use every step.
Class: Metabolism > Glycan biosynthesis and metabolism

The O-antigen is a repetitive glycan polymer with a repeat unit of two to six sugar residues, and comprises the outermost and immunogenic domain of the lipopolysaccharide (map00540). Most of the sugar residues are derived from nucleotide sugars and the genes for their biosynthesis seem to be well conserved among Gram-negative bacterial species. They include UDP-sugars synthesized from Glc-1P via UDP-Glc or from GlcNAc-1P via UDP-GlcNAc, GDP-sugars synthesized from Fru-6P via GDP-Man, and dTDP-sugars and CDP-sugars synthesized from Glc-1P via dTDP-Glc and CDP-Glc, respectively. CMP-sugars are also synthesized from UDP-GlcNAc. The O-antigen nucleotide sugar biosynthesis genes often form gene clusters with glycosyltransferase genes and other processing genes such as for translocation and polymerization.

UDP-ManNAc3NAcA biosynthesis, UDP-GlcNAc => UDP-ManNAc3NAcA (module M01035, complete in this genome)
1) UDP-N-acetyl-alpha-D-glucosamine => UDP-N-acetyl-2-amino-2-deoxy-D-glucuronate. UDP-N-acetyl-alpha-D-glucosamine + 2 NAD+ + H2O <=> UDP-N-acetyl-2-amino-2-deoxy-D-glucuronate + 2 NADH + 2 H+ (R00421, EC 1.1.1.136). Catalysed by UDP-N-acetyl-D-glucosamine/UDP-N-acetyl-D-galactosamine dehydrogenase: NXY11_20195.
2) UDP-N-acetyl-2-amino-2-deoxy-D-glucuronate => UDP-2-acetamido-2-deoxy-alpha-D-ribo-hex-3-uluronate. UDP-N-acetyl-2-amino-2-deoxy-D-glucuronate + NAD+ <=> UDP-2-acetamido-2-deoxy-alpha-D-ribo-hex-3-uluronate + NADH + H+ (R10140, EC 1.1.1.335). Catalysed by UDP-N-acetyl-2-amino-2-deoxyglucuronate dehydrogenase: NXY11_20085.
3) UDP-2-acetamido-2-deoxy-alpha-D-ribo-hex-3-uluronate => UDP-2-acetamido-3-amino-2,3-dideoxy-alpha-D-glucuronate. UDP-2-acetamido-2-deoxy-alpha-D-ribo-hex-3-uluronate + L-Glutamate <=> UDP-2-acetamido-3-amino-2,3-dideoxy-alpha-D-glucuronate + 2-Oxoglutarate (R10141, EC 2.6.1.98). Catalysed by UDP-2-acetamido-2-deoxy-ribo-hexuluronate aminotransferase: NXY11_20090.
4) UDP-2-acetamido-3-amino-2,3-dideoxy-alpha-D-glucuronate => UDP-2,3-diacetamido-2,3-dideoxy-alpha-D-glucuronate. Acetyl-CoA + UDP-2-acetamido-3-amino-2,3-dideoxy-alpha-D-glucuronate <=> CoA + UDP-2,3-diacetamido-2,3-dideoxy-alpha-D-glucuronate (R10100, EC 2.3.1.201). Catalysed by UDP-2-acetamido-3-amino-2,3-dideoxy-glucuronate N-acetyltransferase: NXY11_15690, NXY11_13215.
5) UDP-2,3-diacetamido-2,3-dideoxy-alpha-D-glucuronate <=> UDP-2,3-diacetamido-2,3-dideoxy-alpha-D-mannuronate (R09600, EC 5.1.3.23). Catalysed by UDP-GlcNAc3NAcA epimerase: wecB (NXY11_03060).

dTDP-L-Rha biosynthesis, Glc-1P => dTDP-L-Rha (module M00793, complete in this genome)
1) D-Glucose 1-phosphate => dTDP-glucose. dTTP + D-Glucose 1-phosphate <=> Diphosphate + dTDP-glucose (R02328, EC 2.7.7.24). Catalysed by glucose-1-phosphate thymidylyltransferase: rfbA (NXY11_06680).
2) dTDP-glucose => dTDP-4-oxo-6-deoxy-D-glucose. dTDP-glucose <=> dTDP-4-oxo-6-deoxy-D-glucose + H2O (R06513, EC 4.2.1.46). Catalysed by dTDP-glucose 4,6-dehydratase: rfbB (NXY11_04740).
3) dTDP-4-oxo-6-deoxy-D-glucose <=> dTDP-4-dehydro-beta-L-rhamnose (R06514, EC 5.1.3.13). Catalysed by dTDP-4-dehydrorhamnose 3,5-epimerase: rfbC (NXY11_13140), rfbC (NXY11_04735).
4) dTDP-4-dehydro-beta-L-rhamnose => dTDP-L-rhamnose. dTDP-L-rhamnose + NADP+ <=> dTDP-4-dehydro-beta-L-rhamnose + NADPH + H+ (R02777, EC 1.1.1.133). Catalysed by dTDP-4-dehydrorhamnose reductase: rfbD (NXY11_23495), rfbD (NXY11_25055).

UDP-L-FucNAc biosynthesis, UDP-GlcNAc => UDP-L-FucNAc (module M00923, complete in this genome)
1) UDP-N-acetyl-alpha-D-glucosamine => UDP-2-acetamido-2,6-dideoxy-beta-L-arabino-hexos-4-ulose. UDP-N-acetyl-alpha-D-glucosamine <=> UDP-2-acetamido-2,6-dideoxy-beta-L-arabino-hexos-4-ulose + H2O (R09697, EC 4.2.1.115). Catalysed by UDP-N-acetylglucosamine 4,6-dehydratase: NXY11_06850.
2) UDP-2-acetamido-2,6-dideoxy-beta-L-arabino-hexos-4-ulose <=> UDP-2-acetamido-2,6-dideoxy-beta-L-lyxo-4-hexulose (R12553, EC 1.1.1.367). Catalysed by UDP-2-acetamido-2,6-beta-L-arabino-hexul-4-ose reductase: NXY11_06855.
3) UDP-2-acetamido-2,6-dideoxy-beta-L-lyxo-4-hexulose => UDP-2-acetamido-2,6-dideoxy-beta-L-talose. UDP-2-acetamido-2,6-dideoxy-beta-L-lyxo-4-hexulose + NADPH + H+ <=> UDP-2-acetamido-2,6-dideoxy-beta-L-talose + NADP+ (R12552, EC 1.1.1.367). Catalysed by UDP-2-acetamido-2,6-beta-L-arabino-hexul-4-ose reductase: NXY11_06855.
4) UDP-2-acetamido-2,6-dideoxy-beta-L-talose <=> UDP-N-acetyl-beta-L-fucosamine (R10676, EC 5.1.3.28). Catalysed by UDP-N-acetyl-L-fucosamine synthase: wecB (NXY11_06870).

UDP-GalNAcA biosynthesis, UDP-GlcNAc => UDP-GalNAcA (module M01036, complete in this genome)
1) UDP-N-acetyl-alpha-D-glucosamine => UDP-N-acetyl-2-amino-2-deoxy-D-glucuronate. Reaction R00421 (NXY11_20195), as in step 1 of module M01035.
2) UDP-N-acetyl-2-amino-2-deoxy-D-glucuronate <=> UDP-N-acetyl-D-galactosaminuronic acid (R08706, EC 5.1.3.45). Catalysed by UDP-N-acetylglucosamine/UDP-N-acetyl-alpha-D-glucosaminouronate 4-epimerase: NXY11_20200.
3) From the substrate of step 1: UDP-N-acetyl-alpha-D-glucosamine <=> UDP-N-acetyl-D-galactosamine (R00418, EC 5.1.3.7). Catalysed by UDP-N-acetylglucosamine/UDP-N-acetyl-alpha-D-glucosaminouronate 4-epimerase: NXY11_20200.
4) UDP-N-acetyl-D-galactosamine => UDP-N-acetyl-D-galactosaminuronic acid. UDP-N-acetyl-D-galactosamine + 2 NAD+ + H2O <=> UDP-N-acetyl-D-galactosaminuronic acid + 2 NADH + 2 H+ (R06894, EC 1.1.1.-). Catalysed by UDP-N-acetyl-D-glucosamine/UDP-N-acetyl-D-galactosamine dehydrogenase: NXY11_20195.

GDP-L-Fuc biosynthesis, GDP-Man => GDP-L-Fuc (module M01016, complete in this genome)
1) GDP-mannose => GDP-4-dehydro-6-deoxy-D-mannose. GDP-mannose <=> GDP-4-dehydro-6-deoxy-D-mannose + H2O (R00888, EC 4.2.1.47). Catalysed by GDPmannose 4,6-dehydratase: gmd (NXY11_06690).
2) GDP-4-dehydro-6-deoxy-D-mannose => GDP-L-fucose. GDP-L-fucose + NADP+ <=> GDP-4-dehydro-6-deoxy-D-mannose + NADPH + H+ (R05692, EC 1.1.1.271). Catalysed by GDP-L-fucose synthase: NXY11_06685.

UDP-ManNAcA biosynthesis, UDP-GlcNAc => UDP-ManNAcA (module M01014, complete in this genome)
1) UDP-N-acetyl-alpha-D-glucosamine <=> UDP-N-acetyl-D-mannosamine (R00420, EC 5.1.3.14). Catalysed by UDP-N-acetylglucosamine 2-epimerase (non-hydrolysing): wecB (NXY11_11875), wecB (NXY11_13230), wecB (NXY11_13295), wecB (NXY11_03300).
2) UDP-N-acetyl-D-mannosamine => UDP-N-acetyl-D-mannosaminouronate. UDP-N-acetyl-D-mannosamine + 2 NAD+ + H2O <=> UDP-N-acetyl-D-mannosaminouronate + 2 NADH + 2 H+ (R03317, EC 1.1.1.336). Catalysed by UDP-N-acetyl-D-mannosaminuronic acid dehydrogenase: wecC (NXY11_11800), wecC (NXY11_13245), wecC (NXY11_03265).

CDP-Abe biosynthesis, Glc-1P => CDP-Abe (module M01030, partly present)
1) D-Glucose 1-phosphate <=> CDP-glucose. CTP + D-Glucose 1-phosphate <=> Diphosphate + CDP-glucose (R00956, EC 2.7.7.33). Catalysed by glucose-1-phosphate cytidylyltransferase: rfbF (NXY11_13155).
2) CDP-glucose => CDP-4-dehydro-6-deoxy-D-glucose. CDP-glucose <=> CDP-4-dehydro-6-deoxy-D-glucose + H2O (R02426, EC 4.2.1.45). Catalysed by CDP-glucose 4,6-dehydratase: rfbG (NXY11_13150).
3) CDP-4-dehydro-6-deoxy-D-glucose => CDP-4-dehydro-3,6-dideoxy-D-glucose. Reaction R03391 or R03392. No gene is listed for this step.
4) CDP-4-dehydro-3,6-dideoxy-D-glucose => CDP-abequose. Reaction R08711. No gene is listed for this step.

Further reactions
  UDP-glucose => UDP-glucuronate. UDP-glucose + H2O + 2 NAD+ <=> UDP-glucuronate + 2 NADH + 2 H+ (R00286, EC 1.1.1.22). Catalysed by UDPglucose 6-dehydrogenase: NXY11_10620, NXY11_13205, NXY11_20075, NXY11_06765.
  D-Mannose 1-phosphate <=> GDP-mannose. GTP + D-Mannose 1-phosphate <=> Diphosphate + GDP-mannose (R00885, EC 2.7.7.13). Catalysed by mannose-1-phosphate guanylyltransferase: NXY11_23360.

Other genes on the map
  galE (NXY11_02070): UDP-glucose 4-epimerase GalE [K01784; EC 5.1.3.2]
  glf (NXY11_10585): UDP-galactopyranose mutase [K01854; EC 5.4.99.9]
  glf (NXY11_13255): UDP-galactopyranose mutase [K01854; EC 5.4.99.9]
  NXY11_04105: class I mannose-6-phosphate isomerase [K01809; EC 5.3.1.8]
  glmM (NXY11_03140): phosphoglucosamine mutase [K01840; EC 5.4.2.8]

Compounds on the reference map, across all species
UDP-glucose; UDP-N-acetyl-alpha-D-glucosamine; UDP-alpha-D-galactose; D-Fructose 6-phosphate; GDP-mannose; D-Glucose 1-phosphate; CMP-N-acetylneuraminate; UDP-glucuronate; UDP-N-acetyl-D-galactosamine; N-Acetylneuraminate; D-Mannose 6-phosphate; GDP-L-fucose; CDP-glucose; UDP-D-galacturonate; D-Mannose 1-phosphate; N-Acetyl-D-mannosamine; dTDP-4-dehydro-beta-L-rhamnose; dTDP-glucose; UDP-N-acetyl-D-mannosamine; CDP-4-dehydro-6-deoxy-D-glucose; GDP-4-dehydro-6-deoxy-D-mannose; CDP-abequose; UDP-L-iduronate; GDP-6-deoxy-D-talose; GDP-6-deoxy-D-mannose; dTDP-6-deoxy-beta-L-talose; dTDP-L-rhamnose; CDP-3,6-dideoxy-D-glucose; CDP-3,6-dideoxy-D-mannose; UDP-alpha-D-galactofuranose; dTDP-4-amino-4,6-dideoxy-D-glucose; CDP-4-dehydro-3,6-dideoxy-D-glucose; dTDP-4-amino-4,6-dideoxy-D-galactose; N-Acetyl-alpha-D-glucosamine 1-phosphate; UDP-N-acetyl-2-amino-2-deoxy-D-glucuronate; UDP-2-acetamido-4-dehydro-2,6-dideoxyglucose; UDP-2-acetamido-4-amino-2,4,6-trideoxy-alpha-D-glucose; dTDP-4-acetamido-4,6-dideoxy-D-glucose; UDP-N-acetyl-D-mannosaminouronate; dTDP-D-fucose; dTDP-4-oxo-6-deoxy-D-glucose; dTDP-3-oxo-6-deoxy-D-glucose; dTDP-3-amino-3,6-dideoxy-D-glucose; UDP-N-acetyl-D-galactosaminuronic acid; CDP-4-dehydro-3,6-dideoxy-D-glucose epimer; CDP-ascarylose; UDP-2,3-diacetamido-2,3-dideoxy-alpha-D-glucuronate; UDP-2,3-diacetamido-2,3-dideoxy-alpha-D-mannuronate; UDP-2-acetamido-2,6-dideoxy-beta-L-arabino-hexos-4-ulose; dTDP-3-amino-3,6-dideoxy-alpha-D-galactopyranose; dTDP-3-dehydro-6-deoxy-alpha-D-galactopyranose; UDP-4-amino-4,6-dideoxy-N-acetyl-beta-L-altrosamine; UDP-2,4-bis(acetamido)-2,4,6-trideoxy-beta-L-altropyranose; 2,4-Bis(acetamido)-2,4,6-trideoxy-beta-L-altropyranose; Pseudaminic acid; CMP-pseudaminic acid; dTDP-3-acetamido-3,6-dideoxy-alpha-D-galactopyranose; UDP-2-acetamido-3-amino-2,3-dideoxy-alpha-D-glucuronate; UDP-2-acetamido-2-deoxy-alpha-D-ribo-hex-3-uluronate; dTDP-4-acetamido-4,6-dideoxy-alpha-D-galactose; GDP-4-dehydro-3,6-dideoxy-alpha-D-mannose; GDP-beta-L-colitose; GDP-4-amino-4,6-dideoxy-alpha-D-mannose; GDP-4-acetamido-4,6-dideoxy-alpha-D-mannose; dTDP-alpha-D-fucofuranose; UDP-2-acetamido-2,6-dideoxy-beta-L-talose; UDP-2-acetamido-2,6-dideoxy-beta-L-lyxo-4-hexulose; UDP-N-acetyl-beta-L-fucosamine; UDP-2-acetamido-2-deoxy-alpha-D-galacturonamide; UDP-2,3-dideoxy-2-acetamido-3-acetamidino-alpha-D-mannuronic acid; UDP-2-acetamido-4-(D-alanylamino)-2,4,6-trideoxy-alpha-D-glucopyranose; UDP-2-acetamido-4-(D-alanylamino)-2,4,6-trideoxy-alpha-D-mannopyranose; 2-Acetamido-4-(D-alanylamino)-2,4,6-trideoxy-D-mannopyranose; 5-N-Acetyl-7-N-(D-alanyl)-legionaminic acid; CMP-5-N-acetyl-7-N-(D-alanyl)-legionaminic acid; UDP-2,4-diacetamido-2,4,6-trideoxy-beta-L-idose; UDP-2,4-diacetamido-2,4,6-trideoxy-beta-L-gulose; 2,4-Diacetamido-2,4,6-trideoxy-beta-L-gulose; 5,7-Diacetamido-3,5,7,9-tetradeoxy-L-glycero-D-galacto-non-2-ulosonic acid; CMP-5,7-diacetamido-3,5,7,9-tetradeoxy-L-glycero-D-galacto-non-2-ulosonic acid; dTDP-3-acetamido-3,6-dideoxy-alpha-D-glucose; UDP-2-acetamido-2,6-dideoxy-beta-L-mannose; UDP-2-acetamido-2,6-dideoxy-beta-L-glucose; UDP-2-acetamido-2,6-dideoxy-alpha-D-galactose; UDP-2-acetamido-2,6-dideoxy-alpha-D-glucose; UDP-2,6-dideoxy-2-acetamidino-beta-L-galactose; UDP-4-amino-4,6-dideoxy-N-acetyl-beta-L-idosamine; GDP-N-formyl-alpha-D-perosamine; UDP-2-acetamido-4-amino-2,4,6-trideoxy-D-galactose; UDP-2-acetamido-2-deoxy-L-altruronic acid

Modules complete in this genome
  CMP-KDO biosynthesis, ribulose-5P => CMP-KDO (M00063)
  dTDP-L-Rha biosynthesis, Glc-1P => dTDP-L-Rha (M00793)
  UDP-L-FucNAc biosynthesis, UDP-GlcNAc => UDP-L-FucNAc (M00923)
  GDP-L-Fuc biosynthesis, GDP-Man => GDP-L-Fuc (M01016)
  UDP-GalNAcA biosynthesis, UDP-GlcNAc => UDP-GalNAcA (M01036)
  UDP-ManNAc3NAcA biosynthesis, UDP-GlcNAc => UDP-ManNAc3NAcA (M01035)
  UDP-ManNAcA biosynthesis, UDP-GlcNAc => UDP-ManNAcA (M01014)

Related pathways
  Amino sugar and nucleotide sugar metabolism
